Organism: Desulfobotulus mexicanus. Proteins placed by automatic annotation (unreviewed entries).

Sub-pathway: FAD from FMN
Step 1 of 1: FAD synthase (EC 2.7.7.2); riboflavin kinase (EC 2.7.1.26). Genes: FIM25_04880 (A0A5Q4VD38)
  FMN + ATP + H(+) = FAD + diphosphate [RHEA:17237]
  riboflavin + ATP = FMN + ADP + H(+) [RHEA:14357]

Pathway: FAD biosynthesis (cofactor biosynthesis) in Desulfobotulus mexicanus.
